CDP-diacylglycerol biosynthesis in Neoroseomonas marina

Class: Phospholipid metabolism. Proteins placed by automatic annotation (unreviewed entries).

Sub-pathway: CDP-diacylglycerol from sn-glycerol 3-phosphate
Step 3 of 3: phosphatidate cytidylyltransferase (EC 2.7.7.41). Genes: GWK16_01450 (A0A848E8J0)
  a 1,2-diacyl-sn-glycero-3-phosphate + CTP + H(+) = a CDP-1,2-diacyl-sn-glycerol + diphosphate [RHEA:16229]
